Histidine metabolism in Cedecea davisae DSM 4568
Subsystem of AGORA2 Cedecea davisae DSM 4568, a genome-scale metabolic model of Cedecea davisae DSM 4568, version 2.01. It holds 19 reactions and 18 genes.

reaction | equation | compartment | EC | gene rule | PMID
ATP phosphoribosyltransferase | ATP + 5-Phospho-alpha-D-ribose 1-diphosphate => Diphosphate + 1-(5-Phosphoribosyl)-ATP | cytosol | 2.4.2.17 | 566551.4.2656_1.peg | -
phosphoribosyl-ATP pyrophosphatase | H2O + 1-(5-Phosphoribosyl)-ATP => H+ + Diphosphate + 1-(5-Phosphoribosyl)-AMP | cytosol | 3.6.1.31 | 566551.4.2663_5_4.peg | -
phosphoribosyl-AMP cyclohydrolase | H2O + 1-(5-Phosphoribosyl)-AMP => 1-(5-Phosphoribosyl)-5-[(5-phosphoribosylamino)methylideneamino]imidazole-4-carboxamide | cytosol | 3.5.4.19 | 566551.4.2663_5_4.peg | -
1-(5-phosphoribosyl)-5-[(5-phosphoribosylamino)methylideneamino)imidazole-4-carboxamide isomerase | 1-(5-Phosphoribosyl)-5-[(5-phosphoribosylamino)methylideneamino]imidazole-4-carboxamide <=> 5-[(5-phospho-1-deoxyribulos-1-ylamino)methylideneamino]-1-(5-phosphoribosyl)imidazole-4-carboxamide | cytosol | 5.3.1.16 | 566551.4.2661_6.peg | -
Imidazole-glycerol-3-phosphate synthase | L-glutamine + 5-[(5-phospho-1-deoxyribulos-1-ylamino)methylideneamino]-1-(5-phosphoribosyl)imidazole-4-carboxamide => 5-Amino-1-(5-Phospho-D-ribosyl)imidazole-4-carboxamide + D-erythro-1-(Imidazol-4-yl)glycerol 3-phosphate + L-glutamate + H+ | cytosol | 2.4.2.- | 566551.4.2660_7.peg | -
imidazoleglycerol-phosphate dehydratase | D-erythro-1-(Imidazol-4-yl)glycerol 3-phosphate => H2O + 3-(Imidazol-4-yl)-2-oxopropyl phosphate | cytosol | 4.2.1.19 | 566551.4.2659_11_8.peg | -
Histidinol-phosphate aminotransferase (EC 2.6.1.9) | 2-Oxoglutarate + L-Histidinol phosphate <=> L-glutamate + 3-(Imidazol-4-yl)-2-oxopropyl phosphate | cytosol | 2.6.1.9 | 566551.4.2658_9.peg | -
Nforglu[c] amidohydrolase | H2O + N-Formyl-L-glutamate <=> Formate + L-glutamate | cytosol | 3.5.1.68 | g.32230.CDS.2331 | -
histidinol-phosphatase | H2O + L-Histidinol phosphate => L-Histidinol + phosphate | cytosol | 3.1.3.15 | 566551.4.2659_11_8.peg | -
histidinol dehydrogenase | H2O + L-Histidinol + 2 NAD+ => 3 H+ + L-histidine + 2 NADH | cytosol | 1.1.1.23 | 566551.4.2657_15.peg | -
Histidase | L-histidine => Ammonium + Urocanate | cytosol | 4.3.1.3 | g.32230.CDS.1826 or g.32230.CDS.2844 | -
Urocanase | H2O + Urocanate => 4-Imidazolone-5-propanoate | cytosol | 4.2.1.49 | g.32230.CDS.2400 | -
Imidazolonepropionase | 4-Imidazolone-5-propanoate + H2O => N-Formimidoyl-L-glutamate + H+ | cytosol | 3.5.2.7 | g.32230.CDS.2052 | -
formimidoylglutamase | N-Formimidoyl-L-glutamate + H2O + H+ => Formamide + L-glutamate | cytosol | 3.5.3.8 | g.32230.CDS.96 | -
N-Formimino-L-glutamate iminohydrolase | N-Formimidoyl-L-glutamate + H2O + H+ <=> N-Formyl-L-glutamate + Ammonium | cytosol | 3.5.3.8 | g.32230.CDS.2245 | -
Histidine Decarboxylase | H+ + L-histidine => CO2 + Histamine | cytosol | 4.1.1.22, 4.1.1.28 | g.32230.CDS.4229 | -
L-histidinol:NAD+ oxidoreductase | L-Histidinol + NAD+ <=> H+ + L-Histidinal + NADH | cytosol | - | g.32230.CDS.2942 or g.32230.CDS.2942 | -
L-histidinal:NAD+ oxidoreductase | H2O + L-Histidinal + NAD+ => 2 H+ + L-histidine + NADH | cytosol | - | g.32230.CDS.2942 or g.32230.CDS.2942 | -
Imidazole Acetaldeyde Dehydrogenase | H2O + imidazole-4-acetaldehyde + NAD+ => 2 H+ + imidazol-4-ylacetate + NADH | cytosol | 1.2.1.3 | g.32230.CDS.2993 or g.32230.CDS.3293 | -